Solute transport > carrier-mediated transport > glycerate:glycolate transporter (PLGG1)
Oryza sativa ssp. japonica, MapMan bin assignment (PLAZA 5.0)

Identifier: 24.2.18
Parent bin: Solute transport > carrier-mediated transport

Genes assigned to this bin (1):
- LOC4324032 (plastidal glycolate/glycerate translocator 1, chloroplastic)
